Organism: Bacillus smithii 7_3_47FAA. Proteins placed by automatic annotation (unreviewed entries).

Sub-pathway: adenosylcobalamin from cob(II)yrinate a,c-diamide
Step 2 of 7: corrinoid adenosyltransferase (EC 2.5.1.17). Genes: HMPREF1015_03230 (G9QKG7)
  2 cob(II)alamin + reduced [electron-transfer flavoprotein] + 2 ATP = 2 adenosylcob(III)alamin + 2 triphosphate + oxidized [electron-transfer flavoprotein] + 3 H(+) [RHEA:28671]
  2 cob(II)yrinate a,c diamide + reduced [electron-transfer flavoprotein] + 2 ATP = 2 adenosylcob(III)yrinate a,c-diamide + 2 triphosphate + oxidized [electron-transfer flavoprotein] + 3 H(+) [RHEA:11528]

Pathway: adenosylcobalamin biosynthesis (cofactor biosynthesis) in Bacillus smithii 7_3_47FAA.
